GDP-alpha-D-mannose biosynthesis in Aspergillus parasiticus

Class: Nucleotide-sugar biosynthesis. Proteins placed by automatic annotation (unreviewed entries).

Sub-pathway: alpha-D-mannose 1-phosphate from D-fructose 6-phosphate
Step 1 of 2: mannose-6-phosphate isomerase (EC 5.3.1.8). Genes: BDV34DRAFT_214816 (A0A5N6DDD6), BDV34DRAFT_234650 (A0A5N6DNV2), BDV34DRAFT_185559 (A0A5N6E1E1)
  D-mannose 6-phosphate = D-fructose 6-phosphate [RHEA:12356]
Step 2 of 2: phosphomannomutase (EC 5.4.2.8). Genes: BDV34DRAFT_230080 (A0A5N6D8K6)
  alpha-D-mannose 1-phosphate = D-mannose 6-phosphate [RHEA:11140]

Sub-pathway: GDP-alpha-D-mannose from alpha-D-mannose 1-phosphate (GTP route)
Step 1 of 1: mannose-1-phosphate guanylyltransferase (EC 2.7.7.13). Genes: BDV34DRAFT_23252 (A0A5N6D475)
  alpha-D-mannose 1-phosphate + GTP + H(+) = GDP-alpha-D-mannose + diphosphate [RHEA:15229]
